Organism: Ostreococcus lucimarinus
Source: MapMan bin assignment (Mercator4 X4, Ensembl Plants 39)

Genes assigned to this bin (1):
- OSTLU_38395 (hypothetical protein)

MapMan bin: Photosynthesis > photophosphorylation > photosystem II > assembly and maintenance > CYP38 protein
Identifier: 1.1.1.3.21
Parent bin: Photosynthesis > photophosphorylation > photosystem II > assembly and maintenance
